# Base excision repair - Streptomyces tubbatahanensis
KEGG pathway stub03410
Organism: Streptomyces tubbatahanensis (Prokaryotes > Bacteria > Actinomycetota > Streptomyces)
Derived from the reference map by orthology, which does not show that the pathway is active here.
Class: Genetic Information Processing > Replication and repair

[Genes]
nth (MMF93_18100): endonuclease III [K10773; EC 3.2.2.-, 4.2.99.18]
MMF93_30905: uracil-DNA glycosylase [K03648; EC 3.2.2.27]
MMF93_03855: uracil-DNA glycosylase [K03648; EC 3.2.2.27]
MMF93_18695: A/G-specific adenine glycosylase [K03575; EC 3.2.2.31]
MMF93_06980: DNA-3-methyladenine glycosylase [K03652; EC 3.2.2.21]
mutM (MMF93_24345): bifunctional DNA-formamidopyrimidine glycosylase/DNA-(apurinic or apyrimidinic site) lyase [K10563; EC 3.2.2.23, 4.2.99.18]
MMF93_28555: Fpg/Nei family DNA glycosylase [K10563; EC 3.2.2.23, 4.2.99.18]
MMF93_17235: Fpg/Nei family DNA glycosylase [K10563; EC 3.2.2.23, 4.2.99.18]
MMF93_25025: DNA glycosylase [K05522; EC 3.2.2.-, 4.2.99.18]
MMF93_11260: Fpg/Nei family DNA glycosylase [K05522; EC 3.2.2.-, 4.2.99.18]
MMF93_26505: helix-turn-helix domain-containing protein [K13529; EC 3.2.2.21]
MMF93_21755: DNA-3-methyladenine glycosylase I [K01246; EC 3.2.2.20]
mug (MMF93_03630): G/U mismatch-specific DNA glycosylase [K03649; EC 3.2.2.28]
MMF93_06165: uracil-DNA glycosylase [K21929; EC 3.2.2.27]
MMF93_19070: UdgX family uracil-DNA binding protein [K21929; EC 3.2.2.27]
MMF93_27125: exodeoxyribonuclease III [K01142; EC 3.1.11.2]
MMF93_14000: exodeoxyribonuclease III [K01142; EC 3.1.11.2]
MMF93_08675: deoxyribonuclease IV [K01151; EC 3.1.21.2]
polA (MMF93_07825): DNA polymerase I [K02335; EC 2.7.7.7]
ligA (MMF93_23930): NAD-dependent DNA ligase LigA [K01972; EC 6.5.1.2]
